# Valine, leucine and isoleucine biosynthesis - Staphylococcus sp. AntiMn-1
KEGG pathway stap00290
Organism: Staphylococcus sp. AntiMn-1 (Prokaryotes > Bacteria > Bacilli > Staphylococcus)
The steps and any description are KEGG's general ones. This genome's genes are matched to them by orthology.
Only part of this genome's gene assignments is listed here.
Class: Metabolism > Amino acid metabolism

## Valine/isoleucine biosynthesis, pyruvate => valine / 2-oxobutanoate => isoleucine (module M00019, complete in this genome)
(1) Pyruvate => (S)-2-Acetolactate. (S)-2-Acetolactate + CO2 <=> 2 Pyruvate (R00226, EC 2.2.1.6). Catalysed by acetolactate synthase I/II/III large subunit: AOB58_16; acetolactate synthase I/III small subunit: AOB58_15.
(2) (S)-2-Acetolactate <=> 3-Hydroxy-3-methyl-2-oxobutanoic acid (R05071, EC 1.1.1.86). Catalysed by ketol-acid reductoisomerase: AOB58_14.
(3) 3-Hydroxy-3-methyl-2-oxobutanoic acid <=> (R)-2,3-Dihydroxy-3-methylbutanoate. (R)-2,3-Dihydroxy-3-methylbutanoate + NADP+ <=> 3-Hydroxy-3-methyl-2-oxobutanoic acid + NADPH + H+ (R04440, EC 1.1.1.86). Catalysed by ketol-acid reductoisomerase: AOB58_14.
- Alternative to steps 2-3: (S)-2-Acetolactate => (R)-2,3-Dihydroxy-3-methylbutanoate. (R)-2,3-Dihydroxy-3-methylbutanoate + NADP+ <=> (S)-2-Acetolactate + NADPH + H+ (R04439, EC 1.1.1.86). Catalysed by ketol-acid reductoisomerase: AOB58_14.
(4) (R)-2,3-Dihydroxy-3-methylbutanoate => 3-Methyl-2-oxobutanoic acid. Reaction R04441.
(5) 3-Methyl-2-oxobutanoic acid => L-Valine. L-Valine + 2-Oxoglutarate <=> 3-Methyl-2-oxobutanoic acid + L-Glutamate (R01214, EC 2.6.1.42). Catalysed by branched-chain amino acid aminotransferase: AOB58_1427.
(6) New starting compound: 2-Oxobutanoate => (S)-2-Aceto-2-hydroxybutanoate. Pyruvate + 2-Oxobutanoate <=> (S)-2-Aceto-2-hydroxybutanoate + CO2 (R08648, EC 2.2.1.6). Catalysed by acetolactate synthase I/II/III large subunit: AOB58_16; acetolactate synthase I/III small subunit: AOB58_15.
(7) (S)-2-Aceto-2-hydroxybutanoate <=> (R)-3-Hydroxy-3-methyl-2-oxopentanoate (R05069, EC 1.1.1.86). Catalysed by ketol-acid reductoisomerase: AOB58_14.
(8) (R)-3-Hydroxy-3-methyl-2-oxopentanoate <=> (R)-2,3-Dihydroxy-3-methylpentanoate. (R)-2,3-Dihydroxy-3-methylpentanoate + NADP+ <=> (R)-3-Hydroxy-3-methyl-2-oxopentanoate + NADPH + H+ (R05068, EC 1.1.1.86). Catalysed by ketol-acid reductoisomerase: AOB58_14.
(9) (R)-2,3-Dihydroxy-3-methylpentanoate => (S)-3-Methyl-2-oxopentanoic acid. Reaction R05070.
(10) (S)-3-Methyl-2-oxopentanoic acid => L-Isoleucine. L-Isoleucine + 2-Oxoglutarate <=> (S)-3-Methyl-2-oxopentanoic acid + L-Glutamate (R02199, EC 2.6.1.42). Catalysed by branched-chain amino acid aminotransferase: AOB58_1427.

## Leucine biosynthesis, 2-oxoisovalerate => 2-oxoisocaproate (module M00432, complete in this genome)
(1) 3-Methyl-2-oxobutanoic acid + Acetyl-CoA => alpha-Isopropylmalate. alpha-Isopropylmalate + CoA <=> Acetyl-CoA + 3-Methyl-2-oxobutanoic acid + H2O (R01213, EC 2.3.3.13). Catalysed by 2-isopropylmalate synthase: AOB58_13.
(2) alpha-Isopropylmalate <=> (2R,3S)-3-Isopropylmalate. alpha-Isopropylmalate <=> 2-Isopropylmaleate + H2O (R03968, EC 4.2.1.33). Catalysed by 3-isopropylmalate/(R)-2-methylmalate dehydratase large subunit: AOB58_11; 3-isopropylmalate/(R)-2-methylmalate dehydratase small subunit: AOB58_10. Then: (2R,3S)-3-Isopropylmalate <=> 2-Isopropylmaleate + H2O (R04001, EC 4.2.1.33). Catalysed by 3-isopropylmalate/(R)-2-methylmalate dehydratase large subunit: AOB58_11; 3-isopropylmalate/(R)-2-methylmalate dehydratase small subunit: AOB58_10.
(3) (2R,3S)-3-Isopropylmalate => 4-Methyl-2-oxopentanoate. (2R,3S)-3-Isopropylmalate + NAD+ <=> (2S)-2-Isopropyl-3-oxosuccinate + NADH + H+ (R04426, EC 1.1.1.85). Catalysed by 3-isopropylmalate dehydrogenase: AOB58_12. Then: 4-Methyl-2-oxopentanoate + CO2 <=> (2S)-2-Isopropyl-3-oxosuccinate (R01652). Non-enzymatic.

## Isoleucine biosynthesis, pyruvate => 2-oxobutanoate (module M00535, partly present)
(1) Pyruvate => (R)-2-Methylmalate. Reaction R07399.
(2) (R)-2-Methylmalate => 2-Methylmaleate. (R)-2-Methylmalate <=> 2-Methylmaleate + H2O (R03896, EC 4.2.1.35). Catalysed by 3-isopropylmalate/(R)-2-methylmalate dehydratase large subunit: AOB58_11; 3-isopropylmalate/(R)-2-methylmalate dehydratase small subunit: AOB58_10.
(3) 2-Methylmaleate => D-erythro-3-Methylmalate. 2-Methylmaleate + H2O <=> D-erythro-3-Methylmalate (R03898, EC 4.2.1.35). Catalysed by 3-isopropylmalate/(R)-2-methylmalate dehydratase large subunit: AOB58_11; 3-isopropylmalate/(R)-2-methylmalate dehydratase small subunit: AOB58_10.
(4) D-erythro-3-Methylmalate => 2-Oxobutanoate. 2-Oxobutanoate + CO2 + NADH + H+ <=> D-erythro-3-Methylmalate + NAD+ (R00994, EC 1.1.1.85). Catalysed by 3-isopropylmalate dehydrogenase: AOB58_12.

## Further reactions
- L-Leucine <=> 4-Methyl-2-oxopentanoate. L-Leucine + 2-Oxoglutarate <=> 4-Methyl-2-oxopentanoate + L-Glutamate (R01090, EC 2.6.1.42). Catalysed by branched-chain amino acid aminotransferase: AOB58_1427.

## Modules complete in this genome
- Valine/isoleucine biosynthesis, pyruvate => valine / 2-oxobutanoate => isoleucine (M00019)
- Leucine biosynthesis, 2-oxoisovalerate => 2-oxoisocaproate (M00432)
